Cellulose Metabolism in Thermoanaerobacter wiegelii Rt8 B1
Subsystem of EMBL GEMs Thermoanaerobacter wiegelii Rt8 B1, a genome-scale metabolic model of Thermoanaerobacter wiegelii Rt8 B1. It holds 3 reactions and 1 gene.
The model file names no subsystems; reactions are grouped by the subsystem or pathway that their identifiers have in BiGG, VMH, KEGG or MetaCyc, so a group may be only a fragment of its pathway.

- H2O + Cellulose (n=4 repeating units) → 2 Cellobiose in the cytosol. Celluase, no gene assigned.
- Phosphate + Cellobiose ⇌ D-Glucose 1-phosphate + D-Glucose in the cytosol. Cellobiose phosphorylase (EC 2.4.1.20), encoded by WP_014063352.1.
- 2 H2O + Cellulose (n=6 repeating units) → 3 Cellobiose in the cytosol. Celluase, no gene assigned.